Organism: Zea mays CML228
Source: MaizeGDB_E2P2_CML228 E2P2 pathway table (computationally predicted pathway/genome database)

Reaction steps:
1. 2 (2E,6E)-farnesyl diphosphate + NAD(P)H + H+ <=> squalene + 2 diphosphate + NAD(P)+ (EC 2.5.1.21)
   enzyme: squalene synthase, encoded by Zm00022ab061880, Zm00022ab215160, Zm00022ab229220
2. squalene + dioxygen + a reduced [NADPH-hemoprotein reductase] => (3S)-2,3-epoxy-2,3-dihydrosqualene + H2O + an oxidized [NADPH-hemoprotein reductase] (EC 1.14.14.17)
   enzyme: squalene monooxygenase, encoded by Zm00022ab009530, Zm00022ab404690
3. (3S)-2,3-epoxy-2,3-dihydrosqualene => cycloartenol (EC 5.4.99.8)
   enzyme: cycloartenol synthase, encoded by Zm00022ab137310, Zm00022ab210780, Zm00022ab235020, Zm00022ab267760, Zm00022ab342280, Zm00022ab342300, Zm00022ab420440
4. cycloartenol + 2 ferrocytochrome b5 + dioxygen + 2 H+ => 4α-hydroxymethyl,4β,14α-dimethyl-9β,19-cyclo-5α-cholest-24-en-3β-ol + 2 ferricytochrome b5 + H2O (EC 1.14.13)
   no enzyme is linked to this step in the database
5. 4α-hydroxymethyl,4β,14α-dimethyl-9β,19-cyclo-5α-cholest-24-en-3β-ol + 2 ferrocytochrome b5 + dioxygen + 2 H+ => 4α-formyl,4β,14α-dimethyl-9β,19-cyclo-5α-cholest-24-en-3β-ol + 2 ferricytochrome b5 + 2 H2O (EC 1.14.13)
   no enzyme is linked to this step in the database
6. 4α-formyl,4β,14α-dimethyl-9β,19-cyclo-5α-cholest-24-en-3β-ol + 2 ferrocytochrome b5 + dioxygen + H+ => 4α-carboxy,4β,14α-dimethyl-9β,19-cyclo-5α-cholest-24-en-3β-ol + 2 ferricytochrome b5 + H2O (EC 1.14.13)
   no enzyme is linked to this step in the database
7. 4α-carboxy,4β,14α-dimethyl-9β,19-cyclo-5α-cholest-24-en-3β-ol + NAD+ => 4α,14α-dimethyl-9β,19-cyclo-5α-cholest-24-en-3-one + NADH + CO2 (EC 1.1.1)
   no enzyme is linked to this step in the database
8. 2 H+ + 2 NADPH + 4α,14α-dimethyl-9β,19-cyclo-5α-cholest-24-en-3-one => 2 NADP+ + 2 4α,14α-dimethyl-9β,19-cyclo-5α-cholest-24-en-3β-ol (EC 1.1.1)
   no enzyme is linked to this step in the database
9. 4α,14α-dimethyl-9β,19-cyclo-5α-cholest-24-en-3β-ol => 4α,14α-dimethyl-5α-cholesta-8,24-dien-3β-ol (EC 5.5.1)
   no enzyme is linked to this step in the database
10. 4α,14α-dimethyl-5α-cholesta-8,24-dien-3β-ol + 3 dioxygen + 3 reduced [NADPH-hemoprotein reductase] => 4α-methyl-5α-cholesta-8,14,24-trien-3β-ol + formate + 4 H2O + 3 oxidized [NADPH-hemoprotein reductase] + H+ (EC 1.14.14.154)
   no enzyme is linked to this step in the database
11. 4α-methyl-5α-cholesta-8,14,24-trien-3β-ol + NADPH + H+ => 4α-methyl-zymosterol + NADP+ (EC 1.3.1)
   no enzyme is linked to this step in the database
12. 4α-methyl-zymosterol <=> 4α-methyl-5α-cholesta-7,24-dien-3β-ol (EC 5.3.3.5)
   no enzyme is linked to this step in the database
13. 4α-methyl-5α-cholesta-7,24-dien-3β-ol + dioxygen + 2 ferrocytochrome b5 + 2 H+ => 4α-hydroxymethyl-5α-cholesta-7,24-dien-3β-ol + 2 ferricytochrome b5 + H2O (EC 1.14.13)
   no enzyme is linked to this step in the database
14. 4α-hydroxymethyl-5α-cholesta-7,24-dien-3β-ol + dioxygen + 2 ferrocytochrome b5 + 2 H+ => 4α-formyl-5α-cholesta-7,24-dien-3β-ol + 2 ferricytochrome b5 + 2 H2O (EC 1.14.13)
   no enzyme is linked to this step in the database
15. 4α-formyl-5α-cholesta-7,24-dien-3β-ol + dioxygen + 2 ferrocytochrome b5 + H+ => 4α-carboxy-5α-cholesta-7,24-dien-3β-ol + 2 ferricytochrome b5 + H2O (EC 1.14.13)
   no enzyme is linked to this step in the database
16. 4α-carboxy-5α-cholesta-7,24-dien-3β-ol + NAD+ => 5α-cholesta-7,24-dien-3-one + NADH + CO2 (EC 1.1.1.eh)
   no enzyme is linked to this step in the database
17. 2 H+ + 2 NADPH + 5α-cholesta-7,24-dien-3-one => 2 NADP+ + 2 5α-cholesta-7,24-dien-3β-ol (EC 1.1.1)
   no enzyme is linked to this step in the database
18. 5α-cholesta-7,24-dien-3β-ol + 2 ferrocytochrome b5 + dioxygen + 2 H+ => 7-dehydrodesmosterol + 2 ferricytochrome b5 + 2 H2O (EC 1.14.19.20)
   enzyme: Delta(7)-sterol 5(6)-desaturase, encoded by Zm00022ab126650, Zm00022ab341340, Zm00022ab449730
19. 7-dehydrodesmosterol + NADPH + H+ => desmosterol + NADP+ (EC 1.3.1.21)
   enzyme: 7-dehydrocholesterol reductase, encoded by Zm00022ab244510
20. desmosterol + NADPH + H+ => cholesterol + NADP+ (EC 1.3.1.72)
   enzyme: Delta(24)-sterol reductase, encoded by Zm00022ab193100, Zm00022ab193120, Zm00022ab232250

Genes (19): Zm00022ab061880, Zm00022ab215160, Zm00022ab229220, Zm00022ab009530, Zm00022ab404690, Zm00022ab137310, Zm00022ab210780, Zm00022ab235020, Zm00022ab267760, Zm00022ab342280, Zm00022ab342300, Zm00022ab420440, Zm00022ab126650, Zm00022ab341340, Zm00022ab449730, Zm00022ab244510, Zm00022ab193100, Zm00022ab193120, Zm00022ab232250

This is the pathway plant sterol biosynthesis II

Identifier: PWY-6663
Synonyms: cholesterol biosynthesis IV (plants)
Pathway class: Triterpenoid Biosynthesis; Sterol Biosynthesis
Sub-pathways: epoxysqualene biosynthesis
Linked pathways: (2E,6E)-farnesyl diphosphate -> trans, trans-farnesyl diphosphate biosynthesis
Evidence in the reference record: computational

Summary (from the reference record of this pathway):
General Background Sterols are isoprenoid-derived molecules that have essential functions in eukaryotes in general, and in higher plants in particular. In vertebrates cholesterol is by far the major sterol, whereas a mixture of various sterols is present in higher plants: sitosterol (usually predominant), stigmasterol, campesterol, isofucosterol, brassicasterol and cholesterol. Sterols are present in three forms: free sterols (the major form with a free 3β-hydroxyl), steryl esters and steryl glucosides. Free sterols are integral components of the membrane lipid bilayer and thus interact with some molecular species of phosphoglycero(sphingo) lipids. The extent of this interaction plays a functional role in the regulation of membrane fluidity and permeability. Sterols have also been shown to play important roles in embryonic development of vertebrates and the formation of membrane microdomains (rafts), which may constitute signaling centers for multiple pathways [PMID 11278759]. Finally, sterols are precursors of compounds with a high physiological activity such as brassinosteroids, an important class of plant hormones involved in growth and development [PMID 8602526], ecdysteroids in invertebrates [PMID 7791536] and plants, and antheridiol and oogoniols, sexual pheromones of aquatic fungi belonging to the saprolegniale class [PMID 1913877]. In plants: There is evidence that cholesterol is made in small amounts in Arabidopsis [PMID 12215500, 11319028] and pea [PMID 10198111] under normal conditions, though it may be present at higher levels in some members of the Solanaceae family [PMID 15377227, 12692338], such as potato [PMID 12692338]. In Arabidopsis this level rises when upstream enzymatic activities are disrupted [PMID 12215500, 11319028, 15078327, 12100483]. While our knowledge of the major sterol biosynthesis pathway in plants (see plant sterol biosynthesis I) has benefitted greatly from the study of Arabidopsis thaliana and the accumulated intermediates that form when key biosynthetic enzymes are inactivated through mutation, this research has not fully clarified the path of cholesterol biosynthesis in this species. Similar questions remain about the biosynthesis of cholesterol in other plant species. For example, alternative pathways that utilize lanosterol may exist [PMID 19139393]. However, the steps depicted in this pathway involve the same sequence of enzymatic modifications described in plant sterol biosynthesis I and may involve many of the same enzymes.
